Organism: Lasiodiplodia theobromae. Proteins placed by automatic annotation (unreviewed entries).

Sub-pathway: CDP-diacylglycerol from sn-glycerol 3-phosphate
Step 3 of 3: phosphatidate cytidylyltransferase (EC 2.7.7.41). Genes: DBV05_g8239 (A0A5N5D6C5)
  a 1,2-diacyl-sn-glycero-3-phosphate + CTP + H(+) = a CDP-1,2-diacyl-sn-glycerol + diphosphate [RHEA:16229]

Not placed at a step:
Other members. Genes: tam41 (DBV05_g2390, A0A5N5DN46)

Pathway: CDP-diacylglycerol biosynthesis (phospholipid metabolism) in Lasiodiplodia theobromae.
